# Cell cycle organisation > DNA replication > preinitiation > MCM replicative DNA helicase complex > component MCM3

Organism: Olea europaea
Source: MapMan bin assignment (PLAZA 5.0)

Genes assigned to this bin (1):
- Oeu052381.3

Identifier: 13.2.1.2.2
Parent bin: Cell cycle organisation > DNA replication > preinitiation > MCM replicative DNA helicase complex
